RNA biosynthesis > RNA polymerase II-dependent transcription > transcription elongation > SPT6-IWS1 transcription elongation complex > component SPT6
Trochodendron aralioides, MapMan bin assignment (PLAZA 5.0)

Identifier: 15.3.5.4.1
Parent bin: RNA biosynthesis > RNA polymerase II-dependent transcription > transcription elongation > SPT6-IWS1 transcription elongation complex

Genes assigned to this bin (1):
- TAR623G0852
